EMBL GEMs Bacillus shacheensis HNA 14: Transport, Inner Membrane
Organism: Bacillus shacheensis HNA 14
107 reactions and 52 genes.
The model file names no subsystems; reactions are grouped by the subsystem or pathway that their identifiers have in BiGG, VMH, KEGG or MetaCyc, so a group may be only a fragment of its pathway.

1. 1,2 diacylglycerol transport via flipping (periplasm to cytoplasm, n-C18:0) (12DGR180tipp)
   1,2-Diacyl-sn-glycerol (dioctadecanoyl, n-C18:0) [periplasm] → 1,2-Diacyl-sn-glycerol (dioctadecanoyl, n-C18:0) [cytosol]

2. 2-Acyl-sn-glycero-3-phosphatidate (n-C12:0) transporter via facilitated diffusion (periplasm) (2AGPA120tipp)
   2-dodecanoyl-sn-glycerol 3-phosphate [periplasm] → 2-dodecanoyl-sn-glycerol 3-phosphate [cytosol]

3. 2-Acyl-sn-glycero-3-phosphatidate (n-C14:0) transporter via facilitated diffusion (periplasm) (2AGPA140tipp)
   2-tetradecanoyl-sn-glycerol 3-phosphate [periplasm] → 2-tetradecanoyl-sn-glycerol 3-phosphate [cytosol]

4. 2-Acyl-sn-glycero-3-phosphatidate (n-C16:0) transporter via facilitated diffusion (periplasm) (2AGPA160tipp)
   2-hexadecanoyl-sn-glycerol 3-phosphate [periplasm] → 2-hexadecanoyl-sn-glycerol 3-phosphate [cytosol]

5. 2-Acyl-sn-glycero-3-phosphatidate (n-C16:1) transporter via facilitated diffusion (periplasm) (2AGPA161tipp)
   2-hexadec-9-enoyl-sn-glycerol 3-phosphate [periplasm] → 2-hexadec-9-enoyl-sn-glycerol 3-phosphate [cytosol]

6. 2-Acyl-sn-glycero-3-phosphatidate (n-C18:1) transporter via facilitated diffusion (periplasm) (2AGPA181tipp)
   2-octadec-11-enoyl-sn-glycerol 3-phosphate [periplasm] → 2-octadec-11-enoyl-sn-glycerol 3-phosphate [cytosol]

7. 2-Acyl-sn-glycero-3-phosphoethanolamine (n-C12:0) transporter via facilitated diffusion (periplasm) (2AGPE120tipp)
   2-Acyl-sn-glycero-3-phosphoethanolamine (n-C12:0) [periplasm] → 2-Acyl-sn-glycero-3-phosphoethanolamine (n-C12:0) [cytosol]

8. 2-Acyl-sn-glycero-3-phosphoethanolamine (n-C14:0) transporter via facilitated diffusion (periplasm) (2AGPE140tipp)
   2-Acyl-sn-glycero-3-phosphoethanolamine (n-C14:0) [periplasm] → 2-Acyl-sn-glycero-3-phosphoethanolamine (n-C14:0) [cytosol]

9. 2-Acyl-sn-glycero-3-phosphoethanolamine (n-C14:1) transporter via facilitated diffusion (periplasm) (2AGPE141tipp)
   2-Acyl-sn-glycero-3-phosphoethanolamine (n-C14:1) [periplasm] → 2-Acyl-sn-glycero-3-phosphoethanolamine (n-C14:1) [cytosol]

10. 2-Acyl-sn-glycero-3-phosphoethanolamine (n-C16:0) transporter via facilitated diffusion (periplasm) (2AGPE160tipp)
   2-Acyl-sn-glycero-3-phosphoethanolamine (n-C16:0) [periplasm] → 2-Acyl-sn-glycero-3-phosphoethanolamine (n-C16:0) [cytosol]

11. 2-Acyl-sn-glycero-3-phosphoethanolamine (n-C16:1) transporter via facilitated diffusion (periplasm) (2AGPE161tipp)
   2-Acyl-sn-glycero-3-phosphoethanolamine (n-C16:1) [periplasm] → 2-Acyl-sn-glycero-3-phosphoethanolamine (n-C16:1) [cytosol]

12. 2-Acyl-sn-glycero-3-phosphoethanolamine (n-C18:0) transporter via facilitated diffusion (periplasm) (2AGPE180tipp)
   2-Acyl-sn-glycero-3-phosphoethanolamine (n-C18:0) [periplasm] → 2-Acyl-sn-glycero-3-phosphoethanolamine (n-C18:0) [cytosol]

13. 2-Acyl-sn-glycero-3-phosphoethanolamine (n-C18:1) transporter via facilitated diffusion (periplasm) (2AGPE181tipp)
   2-Acyl-sn-glycero-3-phosphoethanolamine (n-C18:1) [periplasm] → 2-Acyl-sn-glycero-3-phosphoethanolamine (n-C18:1) [cytosol]

14. 2-Acyl-sn-glycero-3-phosphoglycerol (n-C12:0) transporter via facilitated diffusion (periplasm) (2AGPG120tipp)
   2-Acyl-sn-glycero-3-phosphoglycerol (n-C12:0) [periplasm] → 2-Acyl-sn-glycero-3-phosphoglycerol (n-C12:0) [cytosol]

15. 2-Acyl-sn-glycero-3-phosphoglycerol (n-C14:1) transporter via facilitated diffusion (periplasm) (2AGPG141tipp)
   2-Acyl-sn-glycero-3-phosphoglycerol (n-C14:1) [periplasm] → 2-Acyl-sn-glycero-3-phosphoglycerol (n-C14:1) [cytosol]

16. 2-Acyl-sn-glycero-3-phosphoglycerol (n-C16:0) transporter via facilitated diffusion (periplasm) (2AGPG160tipp)
   2-Acyl-sn-glycero-3-phosphoglycerol (n-C16:0) [periplasm] → 2-Acyl-sn-glycero-3-phosphoglycerol (n-C16:0) [cytosol]

17. 2-Acyl-sn-glycero-3-phosphoglycerol (n-C16:1) transporter via facilitated diffusion (periplasm) (2AGPG161tipp)
   2-Acyl-sn-glycero-3-phosphoglycerol (n-C16:1) [periplasm] → 2-Acyl-sn-glycero-3-phosphoglycerol (n-C16:1) [cytosol]

18. 2DHGLCNkt tpp (2DHGLCNkt_tpp)
   H+ [periplasm] + 2-Dehydro-D-gluconate [periplasm] → H+ [cytosol] + 2-Dehydro-D-gluconate [cytosol]

19. H+/Isovalerate symport (periplasm) (3MBt2pp)
   H+ [periplasm] + 3-Methylbutanoic acid [periplasm] → H+ [cytosol] + 3-Methylbutanoic acid [cytosol]
   Genes: WP_059104331.1

20. Na+/Isovalerate symport (periplasm) (3MBt4pp)
   Sodium [periplasm] + 3-Methylbutanoic acid [periplasm] → Sodium [cytosol] + 3-Methylbutanoic acid [cytosol]
   Genes: WP_059104331.1

21. 4-hydroxybenzoaldehyde transport in via proton symport  (periplasm) (4HBALDt2pp)
   H+ [periplasm] + 4-Hydroxybenzaldehyde [periplasm] → H+ [cytosol] + 4-Hydroxybenzaldehyde [cytosol]

22. 4 hydroxyphenylacetate transport in via proton symport periplasm (4HOXPACt2pp)
   H+ [periplasm] + 4-Hydroxyphenylacetate [periplasm] → H+ [cytosol] + 4-Hydroxyphenylacetate [cytosol]
   Genes: WP_059102927.1

23. N-Acetyl-D-glucosamine transport via PEP:Pyr PTS  (periplasm) (ACGAptspp)
   Phosphoenolpyruvate [cytosol] + N-Acetyl-D-glucosamine [periplasm] → N-Acetyl-D-glucosamine 6-phosphate [cytosol] + Pyruvate [cytosol]
   Genes: WP_059103080.1 and WP_059103330.1

24. Pyruvate reversible transport via proton symport (periplasm) (PYRt2rpp)
   H+ [periplasm] + Pyruvate [periplasm] ⇌ H+ [cytosol] + Pyruvate [cytosol]
   Genes: WP_059104331.1

25. Acetate reversible transport via proton symport (periplasm) (ACt2rpp)
   Acetate [periplasm] + H+ [periplasm] ⇌ Acetate [cytosol] + H+ [cytosol]
   Genes: WP_059104331.1

26. Na+/Acetate symport (periplasm) (ACt4pp)
   Acetate [periplasm] + Sodium [periplasm] ⇌ Acetate [cytosol] + Sodium [cytosol]
   Genes: WP_059104331.1

27. L-arginine transport via ABC system (periplasm) (ARGabcpp), EC 3.6.3.21
   ATP [cytosol] + H2O [cytosol] + L-Arginine [periplasm] → ADP [cytosol] + L-Arginine [cytosol] + H+ [cytosol] + Phosphate [cytosol]
   Genes: WP_059105540.1 and WP_059105541.1

28. L-aspartate transport in via proton symport (periplasm) (ASPt2pp)
   L-Aspartate [periplasm] + H+ [periplasm] → L-Aspartate [cytosol] + H+ [cytosol]
   Genes: WP_059104184.1 or WP_059106156.1

29. Butyrate transport via proton symport, reversible (periplasm) (BUTt2rpp)
   Butyrate (n-C4:0) [periplasm] + H+ [periplasm] ⇌ Butyrate (n-C4:0) [cytosol] + H+ [cytosol]
   Genes: WP_059104331.1

30. Butyrate transport via sodium symport (periplasm) (BUTt4pp)
   Butyrate (n-C4:0) [periplasm] + Sodium [periplasm] → Butyrate (n-C4:0) [cytosol] + Sodium [cytosol]
   Genes: WP_059104331.1

31. Benzaldehyde transport in via proton symport (periplasm) (BZALt2pp)
   H+ [periplasm] + Benzaldehyde [periplasm] → H+ [cytosol] + Benzaldehyde [cytosol]

32. Cellobiose transport via PEPPyr PTS (CELBpts)
   Phosphoenolpyruvate [cytosol] + Cellobiose [extracellular space] → Pyruvate [cytosol] + 6pgg c [cytosol]
   Genes: (WP_059103870.1 and WP_059103871.1 and WP_059105693.1) or (WP_059103870.1 and WP_059103871.1 and WP_059105655.1 and WP_059105656.1 and WP_059105693.1)

33. Choline transport via proton symport (periplasm) (CHLt2pp)
   Choline [periplasm] + H+ [periplasm] → Choline [cytosol] + H+ [cytosol]
   Genes: WP_059104026.1

34. CO2 transporter via diffusion (periplasm) (CO2tpp)
   CO2 [periplasm] ⇌ CO2 [cytosol]
   Genes: none (spontaneous)

35. L-carnitine outward transport (H+ antiport) (CRNt2rpp)
   L-Carnitine [periplasm] + H+ [periplasm] ⇌ L-Carnitine [cytosol] + H+ [cytosol]

36. Chromate transport via ABC system (periplasm) (CRO4abcpp)
   ATP [cytosol] + H2O [cytosol] + Chromate [periplasm] → ADP [cytosol] + H+ [cytosol] + Phosphate [cytosol] + Chromate [cytosol]

37. D-alanine transport in via proton symport (periplasm) (DALAt2pp)
   D-Alanine [periplasm] + H+ [periplasm] → D-Alanine [cytosol] + H+ [cytosol]

38. D-arabinose transport via proton antiport (periplasm) (DARBt3ipp)
   H+ [periplasm] + D Arabinose [cytosol] → H+ [cytosol] + D Arabinose [periplasm]
   Genes: WP_059103027.1 or WP_059103409.1

39. Ethanol reversible transport via diffusion (periplasm) (ETOHtrpp)
   Ethanol [periplasm] ⇌ Ethanol [cytosol]
   Genes: none (spontaneous)

40. Iron (II) transport via ABC system (GTP) (periplasm) (FE2Gabcpp)
   GTP [cytosol] + H2O [cytosol] + Fe2+ [periplasm] → Fe2+ [cytosol] + GDP [cytosol] + H+ [cytosol] + Phosphate [cytosol]
   Genes: WP_059102655.1

41. Iron (III) transport via ABC system (GTP) (periplasm) (FE3Gabcpp)
   GTP [cytosol] + H2O [cytosol] + Fe3+ [periplasm] → Fe3+ [cytosol] + GDP [cytosol] + H+ [cytosol] + Phosphate [cytosol]
   Genes: WP_059102655.1

42. Sn-glycerol-3-phosphoglycerol transport via ABC system (periplasm) (G3PGabcpp)
   ATP [cytosol] + H2O [cytosol] + Glycerophosphoglycerol [periplasm] → ADP [cytosol] + Glycerophosphoglycerol [cytosol] + H+ [cytosol] + Phosphate [cytosol]

43. D-galacturonate transport via proton symport, reversible (periplasm) (GALURt2rpp)
   D-Galacturonate [periplasm] + H+ [periplasm] ⇌ D-Galacturonate [cytosol] + H+ [cytosol]

44. D-glucose transport via ABC system (periplasm) (GLCabcpp), EC 3.6.3.17
   ATP [cytosol] + H2O [cytosol] + D-Glucose [periplasm] → ADP [cytosol] + D-Glucose [cytosol] + H+ [cytosol] + Phosphate [cytosol]
   Genes: WP_059104318.1 and WP_059104379.1 and WP_059104380.1 and WP_059104381.1

45. D-gluconate transport via proton symport, reversible (periplasm) (GLCNt2rpp)
   D-Gluconate [periplasm] + H+ [periplasm] ⇌ D-Gluconate [cytosol] + H+ [cytosol]
   Genes: WP_059102950.1 or WP_059104772.1 or WP_059106138.1 or WP_082676460.1

46. D-glucose transport via PEP:Pyr PTS (periplasm) (GLCptspp)
   Phosphoenolpyruvate [cytosol] + D-Glucose [periplasm] → D-Glucose 6-phosphate [cytosol] + Pyruvate [cytosol]
   Genes: WP_059103330.1 and WP_059103642.1

47. D-glucuronate transport via proton symport, reversible (periplasm) (GLCURt2rpp)
   D-Glucuronate [periplasm] + H+ [periplasm] ⇌ D-Glucuronate [cytosol] + H+ [cytosol]
   Genes: WP_059105359.1

48. L-glutamate transport via proton symport, reversible (periplasm) (GLUt2rpp)
   L-Glutamate [periplasm] + H+ [periplasm] ⇌ L-Glutamate [cytosol] + H+ [cytosol]
   Genes: WP_059104184.1 or WP_059106156.1

49. Na+/glutamate symport (periplasm) (GLUt4pp)
   L-Glutamate [periplasm] + Sodium [periplasm] → L-Glutamate [cytosol] + Sodium [cytosol]
   Genes: WP_059103081.1

50. Glycerol transport via channel (periplasm) (GLYCtpp)
   Glycerol [cytosol] ⇌ Glycerol [periplasm]
   Genes: none (spontaneous)

51. H2O transport via diffusion (periplasm) (H2Otpp)
   H2O [periplasm] ⇌ H2O [cytosol]
   Genes: none (spontaneous)

52. Hydrogen transport diffusion (periplasm) (H2tpp)
   H2 [periplasm] ⇌ H2 [cytosol]
   Genes: none (spontaneous)

53. Hexanoate transport via proton symport, reversible (periplasm) (HEXt2rpp)
   H+ [periplasm] + Hexanoate (n-C6:0) [periplasm] ⇌ H+ [cytosol] + Hexanoate (n-C6:0) [cytosol]

54. L-histidine transport via ABC system (periplasm) (HISabcpp), EC 3.6.3.21
   ATP [cytosol] + H2O [cytosol] + L-Histidine [periplasm] → ADP [cytosol] + H+ [cytosol] + L-Histidine [cytosol] + Phosphate [cytosol]
   Genes: WP_059105540.1 and WP_059105541.1

55. L-histidine reversible transport via proton symport (periplasm) (HISt2rpp)
   H+ [periplasm] + L-Histidine [periplasm] ⇌ H+ [cytosol] + L-Histidine [cytosol]
   Genes: WP_059103703.1

56. L-idonate transport via proton symport, reversible (periplasm) (IDONt2rpp), EC 3.6.3
   H+ [periplasm] + L-Idonate [periplasm] ⇌ H+ [cytosol] + L-Idonate [cytosol]
   Genes: WP_059104772.1

57. Lactose transport via proton aniport (periplasm) (LCTSt3ipp)
   Lactose [cytosol] + H+ [periplasm] → H+ [cytosol] + Lactose [periplasm]
   Genes: WP_059103409.1

58. 2-O-alpha-mannosyl-D-glycerate transport via PEP:Pyr PTS (periplasm) (MANGLYCptspp)
   Phosphoenolpyruvate [cytosol] + 2(alpha-D-Mannosyl)-D-glycerate [periplasm] → 2(alpha-D-Mannosyl-6-phosphate)-D-glycerate [cytosol] + Pyruvate [cytosol]

59. Methanol reversible transport via diffusion (periplasm) (MEOHtrpp)
   Methanol [periplasm] ⇌ Methanol [cytosol]
   Genes: none (spontaneous)

60. Manganese (Mn+2) transport in via proton symport (periplasm) (MNt2pp)
   H+ [periplasm] + Mn2+ [periplasm] → H+ [cytosol] + Mn2+ [cytosol]
   Genes: WP_082676768.1

61. Methanesulfonate transport via ABC system (periplasm) (MSO3abcpp)
   ATP [cytosol] + H2O [cytosol] + Methanesulfonate [periplasm] → ADP [cytosol] + H+ [cytosol] + Methanesulfonate [cytosol] + Phosphate [cytosol]

62. Nickel transport out via antiport (periplasm) (NI2t4pp)
   Nickel [cytosol] + H+ [periplasm] + Potassium [periplasm] → H+ [cytosol] + Potassium [cytosol] + Nickel [periplasm]

63. Nitrate transport in via proton symport (periplasm) (NO3t2pp)
   H+ [periplasm] + Nitrate [periplasm] → H+ [cytosol] + Nitrate [cytosol]

64. Oxalate:Formate antiporter (periplasm) (OXFOt4pp)
   Formate [cytosol] + Oxalate [periplasm] ⇌ Oxalate [cytosol] + Formate [periplasm]
   Genes: WP_059105624.1

65. Phosphatidate transport via ABC system (n-C12:0, periplasm) (PA120abcpp)
   ATP [cytosol] + H2O [cytosol] + 1,2-didodecanoyl-sn-glycerol 3-phosphate [cytosol] → ADP [cytosol] + H+ [cytosol] + Phosphate [cytosol] + 1,2-didodecanoyl-sn-glycerol 3-phosphate [periplasm]
   Genes: WP_059105830.1

66. Phosphatidate transport via ABC system (n-C14:0, periplasm) (PA140abcpp)
   ATP [cytosol] + H2O [cytosol] + 1,2-ditetradecanoyl-sn-glycerol 3-phosphate [cytosol] → ADP [cytosol] + H+ [cytosol] + Phosphate [cytosol] + 1,2-ditetradecanoyl-sn-glycerol 3-phosphate [periplasm]
   Genes: WP_059105830.1

67. Phosphatidate transport via ABC system (n-C16:0, periplasm) (PA160abcpp)
   ATP [cytosol] + H2O [cytosol] + 1,2-dihexadecanoyl-sn-glycerol 3-phosphate [cytosol] → ADP [cytosol] + H+ [cytosol] + Phosphate [cytosol] + 1,2-dihexadecanoyl-sn-glycerol 3-phosphate [periplasm]
   Genes: WP_059105830.1

68. Phosphatidate transport via ABC system (n-C16:1, periplasm) (PA161abcpp)
   ATP [cytosol] + H2O [cytosol] + 1,2-dihexadec-9-enoyl-sn-glycerol 3-phosphate [cytosol] → ADP [cytosol] + H+ [cytosol] + Phosphate [cytosol] + 1,2-dihexadec-9-enoyl-sn-glycerol 3-phosphate [periplasm]
   Genes: WP_059105830.1

69. Phosphatidate transport via ABC system (n-C18:0, periplasm) (PA180abcpp)
   ATP [cytosol] + H2O [cytosol] + 1,2-dioctadecanoyl-sn-glycerol 3-phosphate [cytosol] → ADP [cytosol] + H+ [cytosol] + Phosphate [cytosol] + 1,2-dioctadecanoyl-sn-glycerol 3-phosphate [periplasm]
   Genes: WP_059105830.1

70. Phosphatidate transport via ABC system (n-C18:1, periplasm) (PA181abcpp)
   ATP [cytosol] + H2O [cytosol] + 1,2-dioctadec-11-enoyl-sn-glycerol 3-phosphate [cytosol] → ADP [cytosol] + H+ [cytosol] + Phosphate [cytosol] + 1,2-dioctadec-11-enoyl-sn-glycerol 3-phosphate [periplasm]
   Genes: WP_059105830.1

71. Phenylacetic acid transport via sodium symport MSF (PACt3)
   Sodium [periplasm] + Phenylacetic acid [periplasm] ⇌ Sodium [cytosol] + Phenylacetic acid [cytosol]

72. Phosphatidylethanolamine transport via ABC system (n-C12:0, periplasm) (PE120abcpp)
   ATP [cytosol] + H2O [cytosol] + Phosphatidylethanolamine (didodecanoyl, n-C12:0) [cytosol] → ADP [cytosol] + H+ [cytosol] + Phosphate [cytosol] + Phosphatidylethanolamine (didodecanoyl, n-C12:0) [periplasm]
   Genes: WP_059105830.1

73. Phosphatidylethanolamine transport via ABC system (n-C14:0, periplasm) (PE140abcpp)
   ATP [cytosol] + H2O [cytosol] + Phosphatidylethanolamine (ditetradecanoyl, n-C14:0) [cytosol] → ADP [cytosol] + H+ [cytosol] + Phosphate [cytosol] + Phosphatidylethanolamine (ditetradecanoyl, n-C14:0) [periplasm]
   Genes: WP_059105830.1

74. Phosphatidylethanolamine transport via ABC system (n-C14:1, periplasm) (PE141abcpp)
   ATP [cytosol] + H2O [cytosol] + Phosphatidylethanolamine (ditetradec-7-enoyl, n-C14:1) [cytosol] → ADP [cytosol] + H+ [cytosol] + Phosphate [cytosol] + Phosphatidylethanolamine (ditetradec-7-enoyl, n-C14:1) [periplasm]
   Genes: WP_059105830.1

75. Phosphatidylethanolamine transport via ABC system (n-C16:0, periplasm) (PE160abcpp)
   ATP [cytosol] + H2O [cytosol] + Phosphatidylethanolamine (dihexadecanoyl, n-C16:0) [cytosol] → ADP [cytosol] + H+ [cytosol] + Phosphate [cytosol] + Phosphatidylethanolamine (dihexadecanoyl, n-C16:0) [periplasm]
   Genes: WP_059105830.1

76. Phosphatidylethanolamine transport via ABC system (n-C16:1, periplasm) (PE161abcpp)
   ATP [cytosol] + H2O [cytosol] + Phosphatidylethanolamine (dihexadec-9enoyl, n-C16:1) [cytosol] → ADP [cytosol] + H+ [cytosol] + Phosphate [cytosol] + Phosphatidylethanolamine (dihexadec-9enoyl, n-C16:1) [periplasm]
   Genes: WP_059105830.1

77. Phosphatidylethanolamine transport via ABC system (n-C18:0, periplasm) (PE180abcpp)
   ATP [cytosol] + H2O [cytosol] + Phosphatidylethanolamine (dioctadecanoyl, n-C18:0) [cytosol] → ADP [cytosol] + H+ [cytosol] + Phosphate [cytosol] + Phosphatidylethanolamine (dioctadecanoyl, n-C18:0) [periplasm]
   Genes: WP_059105830.1

78. Phosphatidylethanolamine transport via ABC system (n-C18:1, periplasm) (PE181abcpp)
   ATP [cytosol] + H2O [cytosol] + Phosphatidylethanolamine (dioctadec-11-enoyl, n-C18:1) [cytosol] → ADP [cytosol] + H+ [cytosol] + Phosphate [cytosol] + Phosphatidylethanolamine (dioctadec-11-enoyl, n-C18:1) [periplasm]
   Genes: WP_059105830.1

79. Phosphatidylglycerol transport via ABC system (n-C12:0, periplasm) (PG120abcpp)
   ATP [cytosol] + H2O [cytosol] + Phosphatidylglycerol (didodecanoyl, n-C12:0) [cytosol] → ADP [cytosol] + H+ [cytosol] + Phosphate [cytosol] + Phosphatidylglycerol (didodecanoyl, n-C12:0) [periplasm]
   Genes: WP_059105830.1

80. Phosphatidylglycerol transport via ABC system (n-C14:0, periplasm) (PG140abcpp)
   ATP [cytosol] + H2O [cytosol] + Phosphatidylglycerol (ditetradecanoyl, n-C14:0) [cytosol] → ADP [cytosol] + H+ [cytosol] + Phosphate [cytosol] + Phosphatidylglycerol (ditetradecanoyl, n-C14:0) [periplasm]
   Genes: WP_059105830.1

81. Phosphatidylglycerol transport via ABC system (n-C14:1, periplasm) (PG141abcpp)
   ATP [cytosol] + H2O [cytosol] + Phosphatidylglycerol (ditetradec-7-enoyl, n-C14:1) [cytosol] → ADP [cytosol] + H+ [cytosol] + Phosphate [cytosol] + Phosphatidylglycerol (ditetradec-7-enoyl, n-C14:1) [periplasm]
   Genes: WP_059105830.1

82. Phosphatidylglycerol transport via ABC system (n-C16:0, periplasm) (PG160abcpp)
   ATP [cytosol] + H2O [cytosol] + Phosphatidylglycerol (dihexadecanoyl, n-C16:0) [cytosol] → ADP [cytosol] + H+ [cytosol] + Phosphate [cytosol] + Phosphatidylglycerol (dihexadecanoyl, n-C16:0) [periplasm]
   Genes: WP_059105830.1

83. Phosphatidylglycerol transport via ABC system (n-C16:1, periplasm) (PG161abcpp)
   ATP [cytosol] + H2O [cytosol] + Phosphatidylglycerol (dihexadec-9-enoyl, n-C16:1) [cytosol] → ADP [cytosol] + H+ [cytosol] + Phosphate [cytosol] + Phosphatidylglycerol (dihexadec-9-enoyl, n-C16:1) [periplasm]
   Genes: WP_059105830.1

84. Phosphatidylglycerol transport via ABC system (n-C18:1, periplasm) (PG181abcpp)
   ATP [cytosol] + H2O [cytosol] + Phosphatidylglycerol (dioctadec-11-enoyl, n-C18:1) [cytosol] → ADP [cytosol] + H+ [cytosol] + Phosphate [cytosol] + Phosphatidylglycerol (dioctadec-11-enoyl, n-C18:1) [periplasm]
   Genes: WP_059105830.1

85. Phosphatidylglycerophosphate transport via ABC system (n-C12:0, periplasm) (PGP120abcpp)
   ATP [cytosol] + H2O [cytosol] + Phosphatidylglycerophosphate (didodecanoyl, n-C12:0) [cytosol] → ADP [cytosol] + H+ [cytosol] + Phosphate [cytosol] + Phosphatidylglycerophosphate (didodecanoyl, n-C12:0) [periplasm]
   Genes: WP_059105830.1

86. Protoheme transport via ABC system (periplasm) (PHEMEabcpp), EC 3.6.3.41
   ATP [cytosol] + H2O [cytosol] + Protoheme [cytosol] → ADP [cytosol] + H+ [cytosol] + Phosphate [cytosol] + Protoheme [periplasm]
   Genes: WP_059102778.1 and WP_059102779.1 and WP_082676235.1

87. Pantothenate sodium symporter (periplasm) (PNTOt4pp)
   Sodium [periplasm] + (R)-Pantothenate [periplasm] → Sodium [cytosol] + (R)-Pantothenate [cytosol]
   Genes: WP_059103091.1

88. H+/Propionate symporter (periplasm) (PPAt2pp)
   H+ [periplasm] + Propionate (n-C3:0) [periplasm] → H+ [cytosol] + Propionate (n-C3:0) [cytosol]
   Genes: WP_059104331.1

89. Na+/Propionate symporter (periplasm) (PPAt4pp)
   Sodium [periplasm] + Propionate (n-C3:0) [periplasm] → Sodium [cytosol] + Propionate (n-C3:0) [cytosol]
   Genes: WP_059104331.1 or WP_059105498.1

90. Na+/Proline-L symporter (periplasm) (PROt4pp)
   Sodium [periplasm] + L-Proline [periplasm] → Sodium [cytosol] + L-Proline [cytosol]
   Genes: WP_059105498.1

91. Putrescine transport via ABC system (periplasm) (PTRCabcpp), EC 3.6.3.31
   ATP [cytosol] + H2O [cytosol] + Putrescine [periplasm] → ADP [cytosol] + H+ [cytosol] + Phosphate [cytosol] + Putrescine [cytosol]
   Genes: WP_059103179.1

92. Pyruvate transport via sodium symport (PYRt4pp)
   Sodium [periplasm] + Pyruvate [periplasm] → Sodium [cytosol] + Pyruvate [cytosol]
   Genes: WP_059104331.1

93. Taurine transport via ABC system (periplasm) (TAURabcpp), EC 3.6.3.36
   ATP [cytosol] + H2O [cytosol] + Taurine [periplasm] → ADP [cytosol] + H+ [cytosol] + Phosphate [cytosol] + Taurine [cytosol]

94. L-tyrosine reversible transport via proton symport (periplasm) (TYRt2rpp)
   H+ [periplasm] + L-Tyrosine [periplasm] ⇌ H+ [cytosol] + L-Tyrosine [cytosol]
   Genes: WP_059103703.1

95. UHBZ1t LPAREN pp RPAREN (UHBZ1t_pp)
   H+ [periplasm] + 4-Hydroxybenzoate [periplasm] ⇌ 4-Hydroxybenzoate [cytosol] + H+ [cytosol]
   Genes: WP_082676585.1

96. D-xylose transport in via proton symport (periplasm) (XYLt2pp)
   H+ [periplasm] + D-Xylose [periplasm] → H+ [cytosol] + D-Xylose [cytosol]
   Genes: WP_059102629.1 or WP_059105780.1

97. L-xylulose transport in via proton symport (periplasm) (XYLUt2pp)
   H+ [periplasm] + L-Xylulose [periplasm] → H+ [cytosol] + L-Xylulose [cytosol]
   Genes: (WP_059102718.1 and WP_082676232.1 and WP_082676251.1) or (WP_059103281.1 and WP_082676232.1 and WP_082676251.1) or (WP_059104633.1 and WP_082676232.1 and WP_082676251.1)

98. L-arabinose transport via proton symport (periplasm) (ARBt2rpp)
   L-Arabinose [periplasm] + H+ [periplasm] ⇌ L-Arabinose [cytosol] + H+ [cytosol]

99. L-arabinose transport via proton antiport (periplasm) (ARBt3ipp)
   L-Arabinose [cytosol] + H+ [periplasm] → H+ [cytosol] + L-Arabinose [periplasm]
   Genes: WP_059103409.1

100. Glutathione export via ABC system (cytoplasm to periplasm) (GTHRDabc2pp)
   ATP [cytosol] + Reduced glutathione [cytosol] + H2O [cytosol] → ADP [cytosol] + H+ [cytosol] + Phosphate [cytosol] + Reduced glutathione [periplasm]

101. Reduced glutathione via ABC system (periplasm) (GTHRDabcpp)
   ATP [cytosol] + H2O [cytosol] + Reduced glutathione [periplasm] → ADP [cytosol] + Reduced glutathione [cytosol] + H+ [cytosol] + Phosphate [cytosol]
   Genes: WP_059102991.1 and WP_059102992.1 and WP_059102993.1 and WP_059103381.1

102. L-lysine transport via ABC system (periplasm) (LYSabcpp), EC 3.6.3.21
   ATP [cytosol] + H2O [cytosol] + L-Lysine [periplasm] → ADP [cytosol] + H+ [cytosol] + L-Lysine [cytosol] + Phosphate [cytosol]
   Genes: WP_059105540.1 and WP_059105541.1

103. L-lysine transport out via proton antiport (cytoplasm to periplasm) (LYSt3pp)
   L-Lysine [cytosol] + H+ [periplasm] → H+ [cytosol] + L-Lysine [periplasm]
   Genes: WP_059103742.1

104. Melibiose transport in via symport (periplasm) (MELIBt2pp)
   H+ [periplasm] + Melibiose [periplasm] → H+ [cytosol] + Melibiose [cytosol]

105. Melibiose transport in via antiport (periplasm) (MELIBt3ipp)
   Melibiose [cytosol] + H+ [periplasm] → H+ [cytosol] + Melibiose [periplasm]
   Genes: WP_059103409.1

106. L-threonine efflux transport via proton antiport (periplasm) (THRt2pp)
   L-Threonine [cytosol] + H+ [periplasm] → H+ [cytosol] + L-Threonine [periplasm]
   Genes: WP_059102841.1

107. L-threonine reversible transport via proton symport (periplasm) (THRt2rpp)
   H+ [periplasm] + L-Threonine [periplasm] ⇌ H+ [cytosol] + L-Threonine [cytosol]

Genes: WP_059104331.1, WP_059102927.1, WP_059103080.1, WP_059103330.1, WP_059103409.1, WP_059105540.1, WP_059105541.1, WP_059104184.1, WP_059106156.1, WP_059103870.1, WP_059103871.1, WP_059105693.1, WP_059105655.1, WP_059105656.1, WP_059104026.1, WP_059103027.1, WP_059102655.1, WP_059104318.1, WP_059104379.1, WP_059104380.1, WP_059104381.1, WP_059102950.1, WP_059104772.1, WP_059106138.1, WP_082676460.1, WP_059103642.1, WP_059105359.1, WP_059103081.1, WP_059102991.1, WP_059102992.1, WP_059102993.1, WP_059103381.1, WP_059103703.1, WP_059103742.1, WP_082676768.1, WP_059105624.1, WP_059105830.1, WP_059102778.1, WP_059102779.1, WP_082676235.1, WP_059103091.1, WP_059105498.1, WP_059103179.1, WP_059102841.1, WP_082676585.1, WP_059102629.1, WP_059105780.1, WP_059102718.1, WP_082676232.1, WP_082676251.1, WP_059103281.1, WP_059104633.1